Benzoate degradation - Franconibacter pulveris
KEGG pathway fpul00362
Organism: Franconibacter pulveris (Prokaryotes > Bacteria > Enterobacteria > Franconibacter)
Derived from the reference map by orthology, which does not show that the pathway is active here.
Class: Metabolism > Xenobiotics biodegradation and metabolism

Reactions
2-Oxo-2,3-dihydrofuran-5-acetate => 3-Oxoadipate. 2-Oxo-2,3-dihydrofuran-5-acetate + H2O <=> 3-Oxoadipate (R02991, EC 3.1.1.24). Catalysed by 3-oxoadipate enol-lactonase: pcaD (ACBV55_12410).
Cyclohexane-1-carboxylate => trans-4-Hydroxycyclohexanecarboxylate. Cyclohexane-1-carboxylate + 2 Reduced ferredoxin + Oxygen + 2 H+ <=> trans-4-Hydroxycyclohexanecarboxylate + 2 Oxidized ferredoxin + H2O (R13327, EC 1.14.15.40). Catalysed by ferredoxin, 2Fe-2S: fdx (ACBV55_17215).
2-Hydroxymuconate <=> gamma-Oxalocrotonate (R03966, EC 5.3.2.6). Catalysed by 4-oxalocrotonate tautomerase: pptA (ACBV55_10975).
3-Oxoadipyl-CoA => Succinyl-CoA + Acetyl-CoA. Succinyl-CoA + Acetyl-CoA <=> CoA + 3-Oxoadipyl-CoA (R00829, EC 2.3.1.16, 2.3.1.174). Catalysed by acetyl-CoA acyltransferase: fadA (ACBV55_01030), fadI (ACBV55_16255); 3-oxoadipyl-CoA thiolase: pcaF (ACBV55_12420).
3,4-Dihydroxybenzoate => 3-Carboxy-cis,cis-muconate. 3,4-Dihydroxybenzoate + Oxygen <=> 3-Carboxy-cis,cis-muconate (R01631, EC 1.13.11.3). Catalysed by protocatechuate 3,4-dioxygenase, alpha subunit: pcaG (ACBV55_10505); protocatechuate 3,4-dioxygenase, beta subunit: pcaH (ACBV55_10510).
3-Carboxy-cis,cis-muconate => 2-Carboxy-2,5-dihydro-5-oxofuran-2-acetate. 2-Carboxy-2,5-dihydro-5-oxofuran-2-acetate <=> 3-Carboxy-cis,cis-muconate (R03307, EC 5.5.1.2). Catalysed by 3-carboxy-cis,cis-muconate cycloisomerase: ACBV55_12415.
2-Carboxy-2,5-dihydro-5-oxofuran-2-acetate <=> 2-Oxo-2,3-dihydrofuran-5-acetate. 2-Carboxy-2,5-dihydro-5-oxofuran-2-acetate <=> 2-Oxo-2,3-dihydrofuran-5-acetate + CO2 (R03470, EC 4.1.1.44). Catalysed by 4-carboxymuconolactone decarboxylase: pcaC (ACBV55_12405), ACBV55_17295, ACBV55_22750.
4-Hydroxybenzoate <=> 3,4-Dihydroxybenzoate. 4-Hydroxybenzoate + Oxygen + NADPH + H+ <=> 3,4-Dihydroxybenzoate + NADP+ + H2O (R01298, EC 1.14.13.2). Catalysed by p-hydroxybenzoate 3-monooxygenase: pobA (ACBV55_02800).
3-Hydroxypimeloyl-CoA => 3-Oxopimeloyl-CoA. 3-Hydroxypimeloyl-CoA + NAD+ <=> 3-Oxopimeloyl-CoA + NADH + H+ (R05305, EC 1.1.1.35). Catalysed by 3-hydroxyacyl-CoA dehydrogenase / enoyl-CoA hydratase / 3-hydroxybutyryl-CoA epimerase: fadJ (ACBV55_16250); 3-hydroxyacyl-CoA dehydrogenase / enoyl-CoA hydratase / 3-hydroxybutyryl-CoA epimerase / enoyl-CoA isomerase: fadB (ACBV55_01035).
3-Oxopimeloyl-CoA => Glutaryl-CoA. 3-Oxopimeloyl-CoA + CoA <=> Glutaryl-CoA + Acetyl-CoA (R05586, EC 2.3.1.16). Catalysed by acetyl-CoA acyltransferase: fadA, fadI.
Crotonoyl-CoA => (S)-3-Hydroxybutanoyl-CoA. (S)-3-Hydroxybutanoyl-CoA <=> Crotonoyl-CoA + H2O (R03026, EC 4.2.1.17). Catalysed by 3-hydroxyacyl-CoA dehydrogenase / enoyl-CoA hydratase / 3-hydroxybutyryl-CoA epimerase: fadJ; 3-hydroxyacyl-CoA dehydrogenase / enoyl-CoA hydratase / 3-hydroxybutyryl-CoA epimerase / enoyl-CoA isomerase: fadB.
Acetoacetyl-CoA => Acetyl-CoA. 2 Acetyl-CoA <=> CoA + Acetoacetyl-CoA (R00238, EC 2.3.1.16, 2.3.1.9). Catalysed by acetyl-CoA C-acetyltransferase: ACBV55_18740, ACBV55_19410; acetyl-CoA acyltransferase: fadA, fadI.

Other genes on the map
ACBV55_12430: 3-oxoacid CoA-transferase subunit
ACBV55_12425: 3-oxoacid CoA-transferase subunit
